Cell wall organisation > sporopollenin > biosynthesis > transcriptional key regulator (MS188)
Aegilops tauschii, MapMan bin assignment (PLAZA 5.0)

Identifier: 21.8.1.2
Parent bin: Cell wall organisation > sporopollenin > biosynthesis

Genes assigned to this bin (1):
- AET2Gv20749000
